Carbohydrate metabolism

Organism: Ficus carica
Source: Plant Reactome R-FCR-2883407; GO: carbohydrate metabolic process (GO:0005975)

Inferred computationally, by protein orthology, from the curated rice pathway; names of forms and residue numbers follow that pathway's proteins.

Parent pathway: Metabolism and regulation
Sub-pathways:
- CMP-KDO biosynthesis II (from D-arabinose 5-phosphate)
- Cytosolic glycolysis
- Plastid glycolysis
- Calvin cycle
- Dolichyl-diphosphooligosaccharide biosynthesis
- Stachyose biosynthesis
- Cellulose biosynthesis
- Starch biosynthesis
- Sucrose biosynthesis
- GDP-D-rhamnose biosynthesis
- GDP-L-fucose biosynthesis I (from GDP-D-mannose)
- GDP-mannose metabolism
- Peptidoglycan biosynthesis I
- UDP-D-glucuronate biosynthesis (from myo-inositol)
- UDP-D-xylose biosynthesis
- UDP-L-arabinose biosynthesis and transport
- UDP-D-apiose biosynthesis
- Fructan biosynthesis
- Galactose degradation II
- Glycerol degradation I
- Mannose degradation
- Trehalose biosynthesis I
- Trehalose degradation II
- Xylan biosynthesis
- Xyloglucan biosynthesis
- Xylogalacturonan biosynthesis
- Xylose degradation

Participating genes (sub-pathways included) (141): FCD_00000115, FCD_00000401, FCD_00000436, FCD_00000759, FCD_00001007, FCD_00001541, FCD_00001544, FCD_00001772, FCD_00001818, FCD_00002287, FCD_00002514, FCD_00002627, FCD_00002892, FCD_00003059, FCD_00003100, FCD_00003173, FCD_00003519, FCD_00004132, FCD_00004175, FCD_00004607, FCD_00004743, FCD_00004744, FCD_00004806, FCD_00005009, FCD_00005189, FCD_00005391, FCD_00005598, FCD_00006140, FCD_00006692, FCD_00007178, FCD_00007584, FCD_00007610, FCD_00007708, FCD_00007919, FCD_00007987, FCD_00008053, FCD_00008250, FCD_00008610, FCD_00008871, FCD_00008929, FCD_00009036, FCD_00009046, FCD_00009137, FCD_00009439, FCD_00009778, FCD_00010257, FCD_00010573, FCD_00010789, FCD_00011055, FCD_00011056, FCD_00011235, FCD_00012436, FCD_00012599, FCD_00013783, FCD_00014018, FCD_00014019, FCD_00014020, FCD_00014133, FCD_00014572, FCD_00014820, FCD_00014863, FCD_00015392, FCD_00015489, FCD_00015611, FCD_00015833, FCD_00016296, FCD_00016326, FCD_00016645, FCD_00016767, FCD_00017276, FCD_00017609, FCD_00017958, FCD_00017960, FCD_00017975, FCD_00018168, FCD_00018169, FCD_00018383, FCD_00018556, FCD_00018694, FCD_00018724, FCD_00018746, FCD_00018774, FCD_00019158, FCD_00019342, FCD_00019582, FCD_00019583, FCD_00019663, FCD_00019726, FCD_00020325, FCD_00020858, FCD_00021036, FCD_00021260, FCD_00021539, FCD_00022438, FCD_00022556, FCD_00023644, FCD_00023741, FCD_00023859, FCD_00024098, FCD_00024867, FCD_00024896, FCD_00024898, FCD_00025302, FCD_00025374, FCD_00025528, FCD_00026319, FCD_00027295, FCD_00028096, FCD_00028166, FCD_00028341, FCD_00028382, FCD_00028856, FCD_00028891, FCD_00028900, FCD_00029274, FCD_00029350, FCD_00029373, FCD_00029547, FCD_00029828, FCD_00030566, FCD_00030963, FCD_00031044, FCD_00031048, FCD_00031131, FCD_00031794, FCD_00032138, FCD_00032289, FCD_00032372, FCD_00032707, FCD_00032725, FCD_00033221, FCD_00033504, FCD_00034076, FCD_00035004, FCD_00035008, FCD_00035165, FCD_00035277, FCD_00035844, FCD_00036035, FCD_00037590, FCD_00038230